UMP biosynthesis via salvage pathway in Halomonas heilongjiangensis

Class: Pyrimidine metabolism. Proteins placed by automatic annotation (unreviewed entries).

Sub-pathway: UMP from uracil
Step 1 of 1: uracil phosphoribosyltransferase (EC 2.4.2.9). Genes: upp (C1H66_13580, A0A2N7TKS6)
  UMP + diphosphate = 5-phospho-alpha-D-ribose 1-diphosphate + uracil [RHEA:13017]
